# Cysteine and methionine metabolism - Microvirga ossetica
KEGG pathway moc00270
Organism: Microvirga ossetica (Prokaryotes > Bacteria > Alphaproteobacteria > Microvirga)
Genes are placed on KEGG's reference pathway by orthology. The organism may not use every step.
Class: Metabolism > Amino acid metabolism

Cysteine and methionine are sulfur-containing amino acids. Cysteine is synthesized from serine through different pathways in different organism groups. In bacteria and plants, cysteine is converted from serine (via acetylserine) by transfer of hydrogen sulfide. In animals, methionine-derived homocysteine is used as sulfur source and its condensation product with serine (cystathionine) is converted to cysteine. Cysteine is metabolized to pyruvate in multiple routes. Methionine is an essential amino acid, which animals cannot synthesize. In bacteria and plants, methionine is synthesized from aspartate. S-Adenosylmethionine (SAM), synthesized from methionine and ATP, is a methyl group donor in many important transfer reactions including DNA methylation for regulation of gene expression. SAM may also be used to regenerate methionine in the methionine salvage pathway.

[Methionine biosynthesis, aspartate => homoserine => methionine (module M00017, complete in this genome)]
(1) L-Aspartate => 4-Phospho-L-aspartate. ATP + L-Aspartate <=> ADP + 4-Phospho-L-aspartate (R00480, EC 2.7.2.4). Catalysed by aspartate kinase: BB934_14695.
(2) 4-Phospho-L-aspartate => L-Aspartate 4-semialdehyde. L-Aspartate 4-semialdehyde + Orthophosphate + NADP+ <=> 4-Phospho-L-aspartate + NADPH + H+ (R02291, EC 1.2.1.11). Catalysed by aspartate-semialdehyde dehydrogenase: BB934_13250.
(3) L-Aspartate 4-semialdehyde <=> L-Homoserine. L-Homoserine + NAD+ <=> L-Aspartate 4-semialdehyde + NADH + H+ (R01773, EC 1.1.1.3). Catalysed by homoserine dehydrogenase: BB934_01245. Alternatively: L-Homoserine + NADP+ <=> L-Aspartate 4-semialdehyde + NADPH + H+ (R01775, EC 1.1.1.3). Catalysed by homoserine dehydrogenase: BB934_01245.
(4) L-Homoserine <=> O-Succinyl-L-homoserine. Succinyl-CoA + L-Homoserine <=> CoA + O-Succinyl-L-homoserine (R01777, EC 2.3.1.46). Catalysed by homoserine O-acetyltransferase/O-succinyltransferase: BB934_14500.
(5) O-Succinyl-L-homoserine => L-Cystathionine. O-Succinyl-L-homoserine + L-Cysteine <=> L-Cystathionine + Succinate (R03260, EC 2.5.1.48). Catalysed by cystathionine gamma-synthase: BB934_14570.
(6) From the product of step 3: L-Homoserine => O-Phospho-L-homoserine. Reaction R01771. No gene is listed for this step.
(7) O-Phospho-L-homoserine => L-Cystathionine. Reaction R13363. No gene is listed for this step.
(8) L-Cystathionine => L-Homocysteine. L-Cystathionine + H2O <=> L-Homocysteine + Ammonia + Pyruvate (R01286, EC 4.4.1.13). Catalysed by cysteine-S-conjugate beta-lyase: BB934_25435.
(9) L-Homocysteine => L-Methionine. 5-Methyltetrahydrofolate + L-Homocysteine <=> Tetrahydrofolate + L-Methionine (R00946, EC 2.1.1.13). Catalysed by 5-methyltetrahydrofolate--homocysteine methyltransferase: BB934_18980.

[Methionine degradation (module M00035, complete in this genome)]
(1) L-Methionine => S-Adenosyl-L-methionine. Orthophosphate + Diphosphate + S-Adenosyl-L-methionine <=> ATP + L-Methionine + H2O (R00177, EC 2.5.1.6). Catalysed by S-adenosylmethionine synthetase: BB934_12590.
(2) S-Adenosyl-L-methionine => S-Adenosyl-L-homocysteine. S-Adenosyl-L-methionine + DNA cytosine <=> S-Adenosyl-L-homocysteine + 5-Methylcytosine in DNA (R04858, EC 2.1.1.37). Catalysed by DNA (cytosine-5)-methyltransferase 1: BB934_00135.
(3) S-Adenosyl-L-homocysteine => L-Homocysteine. S-Adenosyl-L-homocysteine + H2O <=> Adenosine + L-Homocysteine (R00192, EC 3.13.2.1). Catalysed by adenosylhomocysteinase: BB934_11305.
(4) L-Serine + L-Homocysteine => L-Cystathionine. L-Serine + L-Homocysteine <=> L-Cystathionine + H2O (R01290, EC 4.2.1.22). Catalysed by cystathionine beta-synthase: BB934_02750.

[Cysteine biosynthesis, serine => cysteine (module M00021, complete in this genome)]
(1) L-Serine <=> O-Acetyl-L-serine. L-Serine + Acetyl-CoA <=> O-Acetyl-L-serine + CoA (R00586, EC 2.3.1.30). Catalysed by serine O-acetyltransferase: BB934_20650.
(2) O-Acetyl-L-serine + Hydrogen sulfide => L-Cysteine. O-Acetyl-L-serine + Hydrogen sulfide <=> L-Cysteine + Acetate (R00897, EC 2.5.1.47). Catalysed by cysteine synthase: BB934_11035, BB934_21125, BB934_11435.

[Further reactions]
  5'-Methylthioadenosine => 5-Methylthio-D-ribose. 5'-Methylthioadenosine + H2O <=> Adenine + 5-Methylthio-D-ribose (R01401, EC 3.2.2.9). Catalysed by adenosylhomocysteine nucleosidase: BB934_33335.
  5'-Methylthioadenosine => S-Methyl-5-thio-D-ribose 1-phosphate. 5'-Methylthioadenosine + Orthophosphate <=> Adenine + S-Methyl-5-thio-D-ribose 1-phosphate (R01402, EC 2.4.2.28). Catalysed by 5'-methylthioadenosine phosphorylase: BB934_18115; purine-nucleoside/S-methyl-5'-thioadenosine phosphorylase / adenosine deaminase: BB934_18260.
  4-Methylthio-2-oxobutanoic acid => L-Methionine. 4-Methylthio-2-oxobutanoic acid + L-Glutamate <=> L-Methionine + 2-Oxoglutarate (R07396, EC 2.6.1.57). Catalysed by aromatic-amino-acid transaminase: BB934_09140.
  S-Adenosyl-L-homocysteine => S-Ribosyl-L-homocysteine. S-Adenosyl-L-homocysteine + H2O <=> S-Ribosyl-L-homocysteine + Adenine (R00194, EC 3.2.2.9). Catalysed by adenosylhomocysteine nucleosidase: BB934_33335.
  L-Cystathionine <=> L-Cysteine. L-Cystathionine + H2O <=> L-Cysteine + Ammonia + 2-Oxobutanoate (R01001, EC 4.4.1.1). Catalysed by cystathionine gamma-lyase: BB934_02755.
  L-Methionine => Methanethiol. L-Methionine + H2O <=> Methanethiol + Ammonia + 2-Oxobutanoate (R00654, EC 4.4.1.11). Catalysed by methionine-gamma-lyase: BB934_20285.
  Methanethiol => L-Methionine. O-Acetyl-L-homoserine + Methanethiol <=> L-Methionine + Acetate (R00651, EC 2.5.1.49). Catalysed by O-acetylhomoserine (thiol)-lyase: BB934_01315.
  5'-Methylthioadenosine => 5'-S-Methyl-5'-thioinosine. 5'-Methylthioadenosine + H2O <=> 5'-S-Methyl-5'-thioinosine + Ammonia (R09660, EC 3.5.4.31). Catalysed by 5-methylthioadenosine/S-adenosylhomocysteine deaminase: BB934_00935, BB934_24705, BB934_24715.
  S-Inosyl-L-homocysteine => S-Adenosyl-L-homocysteine. S-Adenosyl-L-homocysteine + H2O <=> S-Inosyl-L-homocysteine + Ammonia (R00193, EC 3.5.4.28). Catalysed by 5-methylthioadenosine/S-adenosylhomocysteine deaminase: BB934_00935, BB934_24705, BB934_24715.
  L-Homoserine => O-Acetyl-L-homoserine. Acetyl-CoA + L-Homoserine <=> CoA + O-Acetyl-L-homoserine (R01776, EC 2.3.1.31). Catalysed by homoserine O-acetyltransferase/O-succinyltransferase: BB934_14500.
  O-Acetyl-L-homoserine => L-Homocysteine. O-Acetyl-L-homoserine + Hydrogen sulfide <=> L-Homocysteine + Acetate (R01287, EC 2.5.1.49). Catalysed by O-acetylhomoserine (thiol)-lyase: BB934_01315.
  O-Acetyl-L-homoserine => L-Homocysteine. O-Acetyl-L-homoserine + Thiosulfate + Thioredoxin + H+ <=> L-Homocysteine + Sulfite + Thioredoxin disulfide + Acetate (R02026). Catalysed by cystathionine gamma-synthase: BB934_14570; O-acetylhomoserine (thiol)-lyase: BB934_01315.
  O-Acetyl-L-homoserine => L-Cystathionine. O-Acetyl-L-homoserine + L-Cysteine <=> L-Cystathionine + Acetate (R03217, EC 2.5.1.48). Catalysed by cystathionine gamma-synthase: BB934_14570.
  O-Succinyl-L-homoserine => 2-Oxobutanoate. O-Succinyl-L-homoserine + H2O <=> 2-Oxobutanoate + Succinate + Ammonia (R00999, EC 2.5.1.48). Catalysed by cystathionine gamma-synthase: BB934_14570.
  2-Oxobutanoate <=> (S)-2-Aminobutanoate. (S)-2-Aminobutanoate + 2-Oxoglutarate <=> 2-Oxobutanoate + L-Glutamate (R10991, EC 2.6.1.42). Catalysed by branched-chain amino acid aminotransferase: BB934_18320, BB934_04800.
  (S)-2-Aminobutanoate => gamma-L-Glutamyl-L-2-aminobutyrate. ATP + L-Glutamate + (S)-2-Aminobutanoate <=> ADP + Orthophosphate + gamma-L-Glutamyl-L-2-aminobutyrate (R10993, EC 6.3.2.2). Catalysed by glutamate---cysteine ligase: BB934_06565.
  gamma-L-Glutamyl-L-2-aminobutyrate => Ophthalmate. ATP + gamma-L-Glutamyl-L-2-aminobutyrate + Glycine <=> ADP + Orthophosphate + Ophthalmate (R10994, EC 6.3.2.3). Catalysed by glutathione synthase: BB934_16980.
  O-Succinyl-L-homoserine => L-Homocysteine. O-Succinyl-L-homoserine + Hydrogen sulfide <=> L-Homocysteine + Succinate (R01288, EC 2.5.1.48, 2.5.1.-). Catalysed by cystathionine gamma-synthase: BB934_14570; O-succinylhomoserine sulfhydrylase: BB934_08070.
  L-Cysteine <=> Pyruvate. L-Cysteine + H2O <=> Hydrogen sulfide + Pyruvate + Ammonia (R00782, EC 4.4.1.1, 4.4.1.13). Catalysed by cystathionine gamma-lyase: BB934_02755; cysteine-S-conjugate beta-lyase: BB934_25435.
  3-Sulfino-L-alanine => 3-Sulfinylpyruvate. 3-Sulfino-L-alanine + 2-Oxoglutarate <=> 3-Sulfinylpyruvate + L-Glutamate (R02619, EC 2.6.1.1). Catalysed by aspartate aminotransferase: BB934_41795, BB934_18510, BB934_31970.
  Mercaptopyruvate => Pyruvate. Mercaptopyruvate + Thioredoxin <=> Hydrogen sulfide + Pyruvate + Thioredoxin disulfide (R03105, EC 2.8.1.2). Catalysed by thiosulfate/3-mercaptopyruvate sulfurtransferase: sseA (BB934_25460).
  L-Cysteine <=> Mercaptopyruvate. L-Cysteine + 2-Oxoglutarate <=> Mercaptopyruvate + Glutamate (R00896, EC 2.6.1.1). Catalysed by aspartate aminotransferase: BB934_41795, BB934_18510, BB934_31970.
  L-Cysteate <=> 3-Sulfopyruvate. L-Cysteate + 2-Oxoglutarate <=> 3-Sulfopyruvate + L-Glutamate (R02433, EC 2.6.1.1). Catalysed by aspartate aminotransferase: BB934_41795, BB934_18510, BB934_31970.
  L-Cysteine <=> D-Cysteine (R00903, EC 5.1.1.10). Catalysed by amino-acid racemase: BB934_07320.
  L-Cystine => Thiocysteine. L-Cystine + H2O <=> Pyruvate + Ammonia + Thiocysteine (R02408, EC 4.4.1.1, 4.4.1.13). Catalysed by cystathionine gamma-lyase: BB934_02755; cysteine-S-conjugate beta-lyase: BB934_25435.
  L-Serine => Dehydroalanine. L-Serine <=> Dehydroalanine + H2O (R00590, EC 4.3.1.17). Catalysed by L-serine dehydratase: BB934_24310.
  O-Phospho-L-serine <=> 3-Phosphonooxypyruvate. O-Phospho-L-serine + 2-Oxoglutarate <=> 3-Phosphonooxypyruvate + L-Glutamate (R04173, EC 2.6.1.52). Catalysed by phosphoserine aminotransferase: BB934_08390.
  3-Phosphonooxypyruvate <=> 3-Phospho-D-glycerate. 3-Phospho-D-glycerate + NAD+ <=> 3-Phosphonooxypyruvate + NADH + H+ (R01513, EC 1.1.1.95). Catalysed by D-3-phosphoglycerate dehydrogenase / 2-oxoglutarate reductase: BB934_02665, BB934_08385, BB934_19835.
  O-Phospho-L-serine => L-Cysteine. O-Phospho-L-serine + Hydrogen sulfide <=> L-Cysteine + Orthophosphate (R07274, EC 2.5.1.47). Catalysed by cysteine synthase: BB934_11035, BB934_21125, BB934_11435.
  L-Methionine S-oxide => L-Methionine. L-Methionine + Thioredoxin disulfide + H2O <=> L-Methionine S-oxide + Thioredoxin (R02025, EC 1.8.4.14). Catalysed by L-methionine (R)-S-oxide reductase: BB934_07175.
  (2R)-3-Sulfolactate <=> 3-Sulfopyruvate. (2R)-3-Sulfolactate + NAD+ <=> 3-Sulfopyruvate + NADH + H+ (R07136, EC 1.1.1.37). Catalysed by malate dehydrogenase: BB934_14045.

[Compounds on the reference map, across all species]
S-Adenosyl-L-methionine; S-Adenosyl-L-homocysteine; Pyruvate; L-Alanine; L-Aspartate; Glutathione; Sulfate; L-Serine; L-Methionine; Sulfite; L-Cysteine; 2-Oxobutanoate; L-Homocysteine; 5'-Methylthioadenosine; 3-Phospho-D-glycerate; L-Homoserine; Hydrogen sulfide; Methanethiol; L-Aspartate 4-semialdehyde; L-Cystine; L-Cysteate; 3-Sulfino-L-alanine; D-Cysteine; Mercaptopyruvate; O-Acetyl-L-serine; O-Phospho-L-serine; O-Acetyl-L-homoserine; O-Succinyl-L-homoserine; S-Adenosylmethioninamine; 4-Methylthio-2-oxobutanoic acid; 1-Aminocyclopropane-1-carboxylate; L-Homocystine; Thiocysteine; Dehydroalanine; L-Cystathionine; (S)-2-Aminobutanoate; L-Methionine S-oxide; 4-Phospho-L-aspartate; 5-Methylthio-D-ribose; N-Formylmethionine; 3-Phosphonooxypyruvate; S-Inosyl-L-homocysteine; S-Ribosyl-L-homocysteine; S-Methyl-5-thio-D-ribose 1-phosphate; S-Methyl-5-thio-D-ribulose 1-phosphate; Nicotianamine; Aminoacyl-L-methionine; S-Glutathionyl-L-cysteine; 3-Sulfinylpyruvate; 3-Sulfopyruvate; 3-Mercaptolactate; S-Sulfo-L-cysteine; Ethylene; 3-(Methylthio)propanoate; Sulfur dioxide; 1-Deoxy-D-xylulose 5-phosphate; HSO3-; (S)-3-Sulfolactate; (2R)-3-Sulfolactate; 1,2-Dihydroxy-5-(methylthio)pent-1-en-3-one; 2,3-Diketo-5-methylthiopentyl-1-phosphate; 2-Hydroxy-3-keto-5-methylthiopentenyl-1-phosphate; N-Acyl-L-homoserine lactone; 5'-S-Methyl-5'-thioinosine; gamma-L-Glutamyl-L-2-aminobutyrate; Ophthalmate; S-Methyl-1-thio-D-xylulose 5-phosphate

[Modules complete in this genome]
  Cysteine biosynthesis, serine => cysteine (M00021)
  Methionine degradation (M00035)
  Cysteine biosynthesis, homocysteine + serine => cysteine (M00338)
  Methionine biosynthesis, aspartate => homoserine => methionine (M00017)

[Related pathways]
  Glycolysis / Gluconeogenesis; Alanine, aspartate and glutamate metabolism; Glycine, serine and threonine metabolism; Valine, leucine and isoleucine biosynthesis; Taurine and hypotaurine metabolism; Glutathione metabolism; Pyruvate metabolism; Propanoate metabolism; Pantothenate and CoA biosynthesis; Terpenoid backbone biosynthesis; Sulfur metabolism
